Enterobactin biosynthesis in Cellvibrio mixtus

Class: Siderophore biosynthesis. Proteins placed by automatic annotation (unreviewed entries).

Member. Genes: CBP51_05090 (A0A266Q990)
  apo-[peptidyl-carrier protein] + CoA = holo-[peptidyl-carrier protein] + adenosine 3',5'-bisphosphate + H(+) [RHEA:46228]
  apo-[aryl-carrier protein] + CoA = holo-[aryl-carrier protein] + adenosine 3',5'-bisphosphate + H(+) [RHEA:48404]
Member. Genes: CBP51_05885 (A0A266Q9P4)
  apo-[aryl-carrier protein] + CoA = holo-[aryl-carrier protein] + adenosine 3',5'-bisphosphate + H(+) [RHEA:48404]
  apo-[peptidyl-carrier protein] + CoA = holo-[peptidyl-carrier protein] + adenosine 3',5'-bisphosphate + H(+) [RHEA:46228]
